Organism: Saprospira grandis str. Lewin. Proteins placed by automatic annotation (unreviewed entries).

Member: 3-deoxy-8-phosphooctulonate synthase (EC 2.5.1.55). Genes: kdsA (SGRA_2300, H6L445)
  D-arabinose 5-phosphate + phosphoenolpyruvate + H2O = 3-deoxy-alpha-D-manno-2-octulosonate-8-phosphate + phosphate [RHEA:14053]
Member: 3-deoxy-manno-octulosonate cytidylyltransferase (EC 2.7.7.38). Genes: kdsB (SGRA_3784, H6L8D6)
  3-deoxy-alpha-D-manno-oct-2-ulosonate + CTP = CMP-3-deoxy-beta-D-manno-octulosonate + diphosphate [RHEA:23448]

Pathway: lipopolysaccharide biosynthesis (bacterial outer membrane biogenesis) in Saprospira grandis str. Lewin.
